Organism: Ricinus communis
Source: PlantRegMap
Method: promoter motif matches that lie in conserved elements or pass the FunTFBS conservation filter

Targets with a functional binding site (FunTFBS) (2):
29889.t000013, 30190.t000301

Targets with a motif in a conserved element (27):
28108.t000002 28124.t000015 28507.t000002 28623.t000007 28672.t000003 28718.t000002 29333.t000010 29578.t000001 29661.t000039 29713.t000009 29726.t000098 29742.t000011 29889.t000014 29889.t000092 29922.t000002 29986.t000007 29986.t000008 30006.t000001 30025.t000031 30027.t000015 30055.t000002 30128.t000114 30147.t000244 30170.t000595 30170.t000729
30190.t000167 30204.t000065

Regulon: 29609.t000014 targets
